Clusters of the STRING functional association network
Organism: Lysobacter enzymogenes
Each line gives the genes, then the name.

GLE_0437, GLE_0438, GLE_1157, GLE_1158, GLE_1918, GLE_2019, GLE_2027, GLE_2195, GLE_2196, GLE_2197, GLE_2635, GLE_2991, GLE_2992, GLE_2995, GLE_2996, GLE_2997, GLE_3001 -> Mixed, incl. Glycerolipid metabolism, and Protein of unknown function DUF1800
GLE_1918, GLE_2195, GLE_2196, GLE_2197, GLE_2635, GLE_2991, GLE_2992, GLE_2995, GLE_2996, GLE_2997, GLE_3001 -> Mostly uncharacterized, incl. Protein of unknown function DUF1800, and Protein of unknown function DUF1501
GLE_1918, GLE_2635, GLE_2991, GLE_2992, GLE_2995, GLE_3001 -> Mixed, incl. Sister chromatid cohesion, and Patatin-like phospholipase
GLE_0437, GLE_0438, GLE_1157, GLE_1158, GLE_2019, GLE_2027 -> Mixed, incl. Lipase activity, and Fungal lipase-like domain
iciA, lysE, GLE_0670, GLE_1846, GLE_1878, GLE_1879, GLE_1925, GLE_1926, GLE_1928, GLE_3473, GLE_3474, GLE_3475 -> Mostly uncharacterized, incl. acyl-CoA hydrolase activity, and Amino acid transmembrane transport
iciA, lysE, GLE_0670, GLE_1846, GLE_3473, GLE_3474, GLE_3475 -> Mixed, incl. acyl-CoA hydrolase activity, and Amino acid transmembrane transport
GLE_1878, GLE_1879, GLE_1925, GLE_1926, GLE_1928 -> Mixed, incl. Acetyltransferase (GNAT) domain, and Short-chain dehydrogenase/reductase, conserved site
plsB, GLE_0213, GLE_0215, GLE_0216, GLE_0217, GLE_0387, GLE_0738, GLE_0739, GLE_0740, cls, GLE_0748, GLE_0750, GLE_0751, pldB-2, GLE_0753, GLE_0754, GLE_0755, GLE_0756, GLE_0757, GLE_0758, glpK, GLE_0813, GLE_0814, GLE_0815, GLE_1436, plcN, aqpZ, GLE_1747, GLE_1920, GLE_1921, GLE_1922, plcN-2, GLE_1924, psd, GLE_2379, GLE_2380, pssA, pgsA, GLE_3096, GLE_3213, GLE_3928, pssA-2, GLE_4286, GLE_4324, plsY, gpsA, GLE_5154, GLE_5182, GLE_5321 -> Mixed, incl. Glycerophospholipid metabolism, and Aquaporin-like
plsB, GLE_0213, GLE_0215, GLE_0216, GLE_0217, GLE_0387, GLE_0738, GLE_0739, GLE_0740, cls, GLE_0748, GLE_0750, GLE_0751, pldB-2, GLE_0753, GLE_0754, GLE_0755, GLE_0756, GLE_0757, GLE_0758, glpK, GLE_0813, GLE_0814, GLE_0815, plcN, aqpZ, GLE_1747, plcN-2, psd, GLE_2379, GLE_2380, pssA, pgsA, GLE_3096, GLE_3213, GLE_3928, pssA-2, GLE_4286, GLE_4324, plsY, gpsA, GLE_5154, GLE_5182, GLE_5321 -> Mixed, incl. Glycerophospholipid metabolism, and Aquaporin-like
plsB, GLE_0387, GLE_0748, GLE_0750, GLE_0751, pldB-2, GLE_0753, GLE_0754, GLE_0755, GLE_0756, GLE_0757, GLE_0758, glpK, GLE_0813, GLE_0814, GLE_0815, plcN, aqpZ, GLE_1747, plcN-2, psd, GLE_2379, GLE_2380, pssA, pgsA, GLE_3096, GLE_3213, GLE_3928, pssA-2, GLE_4286, GLE_4324, plsY, gpsA, GLE_5154, GLE_5182, GLE_5321 -> Glycerophospholipid metabolism, and Aquaporin-like
GLE_0387, GLE_0748, GLE_0750, GLE_0751, pldB-2, GLE_0753, GLE_0754, GLE_0755, GLE_0756, GLE_0757, GLE_0758, plcN, plcN-2, psd, pssA, pgsA, pssA-2, GLE_4324, GLE_5182, GLE_5321 -> Mixed, incl. CDP-alcohol phosphatidyltransferase, and Phospholipase D. Active site motifs.
GLE_0751, pldB-2, GLE_0753, GLE_0756, GLE_0757, GLE_0758 -> Mixed, incl. CDP-alcohol phosphatidyltransferase, and Cytidylyltransferase family
GLE_0387, plcN, plcN-2, psd, pssA, pgsA, pssA-2, GLE_4324, GLE_5182, GLE_5321 -> CDP-alcohol phosphatidyltransferase activity, and Phospholipase D. Active site motifs.
psd, pssA, pgsA, pssA-2, GLE_4324 -> CDP-alcohol phosphatidyltransferase activity, and Ribosomal RNA adenine dimethylase
GLE_0387, plcN, plcN-2, GLE_5182, GLE_5321 -> Phospholipase D. Active site motifs., and Phosphoesterase
plsB, glpK, GLE_0813, GLE_0814, GLE_0815, aqpZ, GLE_1747, GLE_2379, GLE_2380, GLE_3096, GLE_3213, GLE_3928, GLE_4286, plsY, gpsA, GLE_5154 -> Mixed, incl. Phospholipid metabolism, and Aquaporin-like
plsB, glpK, GLE_0813, GLE_0814, GLE_0815, aqpZ, GLE_3096, GLE_3928, plsY, gpsA, GLE_5154 -> Mixed, incl. Alditol phosphate metabolic process, and Aquaporin-like
glpK, GLE_0813, GLE_0815, aqpZ, GLE_3096 -> Aquaporin-like, and Alditol phosphate metabolic process
plsB, GLE_3928, plsY, gpsA, GLE_5154 -> Phospholipid metabolism
GLE_1747, GLE_2379, GLE_2380, GLE_3213, GLE_4286 -> Mixed, incl. NAD+ kinase activity, and Acid phosphatase homologues
rpmG, rpmB, rpmE, rpmF, rpsT -> L28p-like, and Zinc-binding ribosomal protein
GLE_1436, GLE_1920, GLE_1921, GLE_1922, GLE_1924 -> Mixed, incl. Methyltransferase domain, and Methyltransferase domain
GLE_0337, GLE_0396, GLE_0397, GLE_0681, GLE_0953, modB, modA, GLE_0956, GLE_0957, GLE_0958, GLE_0959, cysH, cysI, GLE_1235, cysJ, cysD, cysN, GLE_1243, GLE_1419, GLE_1420, fdhD, GLE_1422, GLE_1423, GLE_1667, moaA, GLE_1669, moaC, moaD, moaE, GLE_1673, GLE_2607, GLE_2901, GLE_2903, GLE_2904, msrP, msrQ, GLE_3305, moaB, cysQ, GLE_4544, GLE_4545, GLE_4546, GLE_4547, dmsC, GLE_4549, GLE_4550, GLE_4988, cysT, cysW, cysA -> Mixed, incl. Sulfur metabolism, and Prosthetic group metabolic process
GLE_0337, GLE_0396, GLE_0397, GLE_0681, GLE_0957, GLE_0958, GLE_0959, cysH, cysI, GLE_1235, cysJ, cysD, cysN, GLE_1243, GLE_1673, GLE_2607, msrP, msrQ, GLE_3305, cysQ, GLE_4544, GLE_4545, GLE_4546, GLE_4547, dmsC, GLE_4549, GLE_4550, GLE_4988, cysT, cysW, cysA -> Sulfur metabolism, and Lectin
GLE_0681, cysH, cysI, cysJ, cysD, cysN, GLE_1243, GLE_3305, cysQ, GLE_4544, GLE_4545, GLE_4546, GLE_4547, dmsC, GLE_4549, GLE_4550, GLE_4988, cysT, cysW, cysA -> Sulfur metabolism
cysH, cysI, cysJ, cysD, cysN, GLE_1243, GLE_3305, GLE_4988, cysT, cysW, cysA -> Hydrogen sulfide metabolic process, and ABC-type sulfate transporter activity
cysN, GLE_4988, cysT, cysW, cysA -> ABC-type sulfate transporter activity, and Adenylylsulfate kinase activity
cysH, cysI, cysJ, GLE_1243, GLE_3305 -> Sulfite reductase activity, and Thiosulfate sulfurtransferase activity
GLE_4544, GLE_4545, GLE_4546, GLE_4547, dmsC -> Anaerobic respiration, and 4Fe-4S ferredoxin, iron-sulphur binding, conserved site
GLE_0337, GLE_0396, GLE_0397, GLE_0957, GLE_0958, GLE_0959, GLE_1673, GLE_2607, msrP, msrQ -> Mixed, incl. Oxidoreductase, molybdopterin-binding domain superfamily, and Lectin
GLE_0337, GLE_1673, GLE_2607, msrP, msrQ -> Protein repair, and Domain of unknown function DUF2007
GLE_0953, modB, modA, GLE_1419, GLE_1420, fdhD, GLE_1422, GLE_1423, GLE_1667, moaA, GLE_1669, moaC, moaD, moaE, GLE_2901, GLE_2903, GLE_2904, moaB -> Prosthetic group metabolic process, and Molybdate ion transport
GLE_0953, modB, modA, GLE_1423, moaA, moaC, moaD, moaE, GLE_2901, GLE_2903, GLE_2904, moaB -> Prosthetic group metabolic process, and Molybdate ion transport
moaA, moaC, moaD, moaE, GLE_2901, GLE_2903, moaB -> Prosthetic group metabolic process
GLE_1174, GLE_2339, GLE_2340, GLE_2341, potG, GLE_2343, ugpC, GLE_2774, GLE_2778, GLE_2779, GLE_2780, GLE_2781, GLE_2782, GLE_2783, GLE_5078, GLE_5079, GLE_5080, GLE_5081, GLE_5082, GLE_5083 -> Mixed, incl. MetI-like superfamily, and Transport-associated OB, type 2
GLE_2339, GLE_2340, GLE_2341, potG, GLE_2343, ugpC, GLE_2778, GLE_2779, GLE_2780, GLE_2781, GLE_2782, GLE_2783 -> Mixed, incl. MetI-like superfamily, and Transport-associated OB, type 2
ugpC, GLE_2779, GLE_2780, GLE_2781, GLE_2782 -> Mixed, incl. Putative glucoamylase, and Transport-associated OB, type 2
GLE_2339, GLE_2340, GLE_2341, potG, GLE_2343 -> Mixed, incl. Polyamine transport, and Transport-associated OB, type 2
GLE_5078, GLE_5079, GLE_5080, GLE_5081, GLE_5082 -> Mixed, incl. MetI-like superfamily, and Nitrogen metabolism
GLE_1128, GLE_1129, GLE_1130, yagT, GLE_1132, GLE_1133, GLE_1134, GLE_1136, GLE_1137, GLE_1138, GLE_1581, GLE_1828, GLE_1829, tadA, GLE_2886, GLE_2887, tilS, GLE_3893, GLE_3894, GLE_3896, mtfA, GLE_3898, GLE_4564, GLE_4565, GLE_4566, GLE_4567, GLE_4568, GLE_4574 -> Mostly uncharacterized, incl. Adenosine to inosine editing, and [2Fe-2S]-binding
